O-Antigen nucleotide sugar biosynthesis - Laccaria bicolor
KEGG pathway lbc00541
Organism: Laccaria bicolor (Eukaryotes > Fungi > Basidiomycetes > Agaricomycetes)
The steps and any description are KEGG's general ones. This genome's genes are matched to them by orthology.
Class: Metabolism > Glycan biosynthesis and metabolism

GDP-L-Fuc biosynthesis, GDP-Man => GDP-L-Fuc (module M01016, complete in this genome)
1) GDP-mannose => GDP-4-dehydro-6-deoxy-D-mannose. GDP-mannose <=> GDP-4-dehydro-6-deoxy-D-mannose + H2O (R00888, EC 4.2.1.47). Catalysed by GDPmannose 4,6-dehydratase: LACBIDRAFT_183999.
2) GDP-4-dehydro-6-deoxy-D-mannose => GDP-L-fucose. GDP-L-fucose + NADP+ <=> GDP-4-dehydro-6-deoxy-D-mannose + NADPH + H+ (R05692, EC 1.1.1.271). Catalysed by GDP-L-fucose synthase: LACBIDRAFT_317289.

Further reactions
- UDP-glucose => UDP-glucuronate. UDP-glucose + H2O + 2 NAD+ <=> UDP-glucuronate + 2 NADH + 2 H+ (R00286, EC 1.1.1.22). Catalysed by UDPglucose 6-dehydrogenase: LACBIDRAFT_317263.
- D-Mannose 1-phosphate <=> GDP-mannose. GTP + D-Mannose 1-phosphate <=> Diphosphate + GDP-mannose (R00885, EC 2.7.7.13). Catalysed by mannose-1-phosphate guanylyltransferase: LACBIDRAFT_245914.
- Ferricytochrome b5 => Ferrocytochrome b5. NADH + 2 Ferricytochrome b5 <=> NAD+ + 2 Ferrocytochrome b5 + H+ (R00100, EC 1.6.2.2). Catalysed by cytochrome-b5 reductase: MCR1.2 (LACBIDRAFT_228028), MCR1.1 (LACBIDRAFT_300832), MCR1-3 (LACBIDRAFT_321999).
- D-Glucose 1-phosphate <=> UDP-glucose. UTP + D-Glucose 1-phosphate <=> Diphosphate + UDP-glucose (R00289, EC 2.7.7.9). Catalysed by UTP--glucose-1-phosphate uridylyltransferase: LACBIDRAFT_184494, LACBIDRAFT_296245.
- N-Acetyl-alpha-D-glucosamine 1-phosphate => UDP-N-acetyl-alpha-D-glucosamine. UTP + N-Acetyl-alpha-D-glucosamine 1-phosphate <=> Diphosphate + UDP-N-acetyl-alpha-D-glucosamine (R00416, EC 2.7.7.23). Catalysed by UDP-N-acetylglucosamine/UDP-N-acetylgalactosamine diphosphorylase: LACBIDRAFT_181872.

Modules complete in this genome
- GDP-L-Fuc biosynthesis, GDP-Man => GDP-L-Fuc (M01016)
